Protein neddylation in Geotrypetes seraphini

Class: Protein modification. Proteins placed by automatic annotation (unreviewed entries).

Other members. Genes: UBA3 (A0A6P8P103), NAE1 (A0A6P8QCF2)
